Organism: Homo sapiens

Components:
TNRC6B (Trinucleotide repeat-containing gene 6B protein, UniProt Q9UPQ9)
EPN1 (Epsin-1, UniProt Q9Y6I3)

hu.MAP: huMAP3_00034.1
Evidence: machine learning method evidence used in automatic assertion (ECO:0008004)

Complex: Predicted complex EPN1-TNRC6B
Complex Portal accession: CPX-19520